# Alcoholism - Mustela putorius furo (domestic ferret)
KEGG pathway mpuf05034
Organism: Mustela putorius furo (domestic ferret) (Eukaryotes > Animals > Mammals > Carnivora)
Derived from the reference map by orthology, which does not show that the pathway is active here.
Class: Human Diseases > Substance dependence

## Interactions and regulation (reference wiring, genes placed by orthology)
  Key: -> activation, -| inhibition, => induced expression, =| repressed expression, --- binding, -+- dissociation, ..> indirect effect, -/- lost interaction, ... state change.
  Ethanol -| GRIN1 group (GRIN1, GRIN2A, GRIN2B, GRIN2C, GRIN2D, GRIN3A, GRIN3B)
  HDAC2 group (HDAC2, HDAC1, HDAC3, HDAC5, HDAC4, HDAC6, HDAC7, HDAC8, HDAC9, HDAC10, HDAC11) --- the complex of 101670332 [H2A] group (101670332 [H2A], 101671531 [H2A], 101676017 [H2A], 101679168 [H2A], 101679867 [H2A], 101680899 [H2A], 101681523 [H2A], 101681550 [H2A], 101684039 [H2A], 101686367 [H2A], 101687998 [H2A], 101688538 [H2A], 101692673 [H2A], 101693075 [H2A], 101693436 [H2A], 106004561 [H2A], 106005408 [H2A]) + 101670817 [H2B] group (101670817 [H2B], 101671734 [H2B], 101671838 [H2B], 101672279 [H2B], 101672430 [H2B], 101678575 [H2B], 101678873 [H2B], 101678978 [H2B], 101684339 [H2B], 101688297 [H2B], 101690746 [H2B], 101692168 [H2B], 106007187 [H2B])
  HAT1 --- the complex of 101676305 [H4] group (101676305 [H4], 101677766 [H4], 101679269 [H4], 101681255 [H4], 101683777 [H4], 101690749 [H4]) + H3F3B group (H3F3B, H3F3A, H3-4, 101671045 [H3], 101679762 [H3], 101680718 [H3], 101681179 [H3], 101682026 [H3], 101683478 [H3], 106004309 [H3], 106004310 [H3], 106004311 [H3])
  Dopamine -> DRD2; DRD1
  DRD2 -> GNAI1 group (GNAI1, GNAI2, GNAI3, GNAO1, GNB1, GNB2, GNB3, GNB4, GNB5, GNG4, GNG5, GNG7, GNG11, GNG13, GNGT1)
  GNAI1 group -> ADCY5
  ADCY5 -> 3',5'-Cyclic AMP
  3',5'-Cyclic AMP -> PRKACA/PRKACB
  PRKACA/PRKACB -> CREB1 group (CREB1, ATF2, ATF4, CREB3L3, CREB3, CREB3L4, CREB3L1, CREB3L2, CREB5, ATF6B, 101694124 [ATF4]) (phosphorylation)
  CREB1 group => CRH; NPY; BDNF
  BDNF -> NTRK2
  DRD1 -> GNAS/106003427 [GNAS]
  GNAS/106003427 [GNAS] -> ADCY5
  Ethanol -| SLC29A2/SLC29A3/SLC29A1
  Adenosine -> ADORA2A/ADORA2B
  ADORA2A/ADORA2B -> GNAS/106003427 [GNAS]
  SOS2/SOS1 -> HRAS/KRAS/NRAS
  HRAS/KRAS/NRAS -> ARAF/BRAF/RAF1
  ARAF/BRAF/RAF1 -> MAP2K1 (phosphorylation)
  MAP2K1 -> MAPK1/MAPK3 (phosphorylation)
  MAPK1/MAPK3 => PDYN (indirect effect)
  CALM3 group (CALM3, CALML4, CALM2, CALML6, CALM1, 101681170 [CALM], 101681446 [CALM]) -> CAMKK1/CAMKK2; HRAS/KRAS/NRAS
  MAPK1/MAPK3 -> CREB1 group (indirect effect)
  CREB1 group => FOSB
  CAMKK1/CAMKK2 -> CAMK4
  CAMK4 -> CREB1 group (phosphorylation)
  PRKACA/PRKACB -> PPP1R1B; GRIN1 group (phosphorylation)
  PPP1R1B -| PPP1CC/PPP1CB/PPP1CA
  PPP1CC/PPP1CB/PPP1CA -| GRIN1 group (dephosphorylation)

## Genes
  101673386: uncharacterized protein LOC101673386 [K00274; EC 1.4.3.4]
  MAOB (101680167): amine oxidase [flavin-containing] B [K00274; EC 1.4.3.4]
  TH (101682802): tyrosine 3-monooxygenase [K00501; EC 1.14.16.2]
  CAMKK1 (101673203): calcium\/calmodulin-dependent protein kinase kinase 1 [K00908; EC 2.7.11.17]
  DDC (101690389): aromatic-L-amino-acid decarboxylase [K01593; EC 4.1.1.28, 4.1.1.105]
  CALM3 (101674862): calmodulin [K02183]
  CALML4 (101674924): LOW QUALITY PROTEIN: calmodulin-like protein 4 [K02183]
  101681170: calmodulin-like [K02183]
  101681446: calmodulin-like protein 3 [K02183]
  CALM2 (101683659): calmodulin [K02183]
  CALML6 (101688912): calmodulin-like protein 6 isoform X1 [K02183]
  CALM1 (101691254): calmodulin [K02183]
  HRAS (101681355): GTPase HRas isoform X1 [K02833]
  SOS2 (101675757): son of sevenless homolog 2 isoform X1 [K03099]
  SOS1 (101681860): son of sevenless homolog 1 isoform X1 [K03099]
  DRD1 (101685627): D(1A) dopamine receptor [K04144]
  DRD2 (101676483): dopamine receptor D2 [K04145]
  ADORA2A (101678612): adenosine receptor A2a [K04266]
  ADORA2B (101680379): adenosine receptor A2b [K04267]
  PRKACA (101681986): cAMP-dependent protein kinase catalytic subunit alpha isoform X1 [K04345; EC 2.7.11.11]
  PRKACB (101692436): cAMP-dependent protein kinase catalytic subunit beta isoform X1 [K04345; EC 2.7.11.11]
  BDNF (101687038): LOW QUALITY PROTEIN: brain-derived neurotrophic factor [K04355]
  NTRK2 (101674211): BDNF/NT-3 growth factors receptor isoform X1 [K04360; EC 2.7.10.1]
  GRB2 (101685370): growth factor receptor-bound protein 2 [K04364]
  BRAF (101671970): serine/threonine-protein kinase B-raf isoform X1 [K04365; EC 2.7.11.1]
  RAF1 (101690482): RAF proto-oncogene serine/threonine-protein kinase isoform X1 [K04366; EC 2.7.11.1]
  MAP2K1 (101680975): dual specificity mitogen-activated protein kinase kinase 1 isoform X1 [K04368; EC 2.7.12.2]
  MAPK1 (101671073): mitogen-activated protein kinase 1 [K04371; EC 2.7.11.24]
  MAPK3 (101679748): mitogen-activated protein kinase 3 [K04371; EC 2.7.11.24]
  ATF4 (101680524): cyclic AMP-dependent transcription factor ATF-4 [K04374]
  101694124: cyclic AMP-dependent transcription factor ATF-4 [K04374]
  ATF2 (101690544): cyclic AMP-dependent transcription factor ATF-2 isoform X1 [K04450]
  GNAO1 (101677157): guanine nucleotide-binding protein G(o) subunit alpha isoform X1 [K04534]
  GNB1 (101690759): guanine nucleotide-binding protein G(I)/G(S)/G(T) subunit beta-1 [K04536]
  GNB2 (101678181): guanine nucleotide-binding protein G(I)/G(S)/G(T) subunit beta-2 [K04537]
  GNB4 (101685801): guanine nucleotide-binding protein subunit beta-4 [K04538]
  GNB5 (101680687): guanine nucleotide-binding protein subunit beta-5 [K04539]
  GNG4 (101688079): guanine nucleotide-binding protein G(I)/G(S)/G(O) subunit gamma-4 [K04541]
  GNG5 (101687979): guanine nucleotide-binding protein G(I)/G(S)/G(O) subunit gamma-5 [K04542]
  GNG7 (101677959): guanine nucleotide-binding protein G(I)/G(S)/G(O) subunit gamma-7 isoform X2 [K04543]
  GNG11 (101691468): guanine nucleotide-binding protein G(I)/G(S)/G(O) subunit gamma-11 [K04546]
  GNG13 (101676486): guanine nucleotide-binding protein G(I)/G(S)/G(O) subunit gamma-13 [K04547]
  GNGT1 (101691734): guanine nucleotide-binding protein G(T) subunit gamma-T1 [K04548]
  GNAI1 (101674354): guanine nucleotide-binding protein G(i) subunit alpha-1 isoform X1 [K04630]
  GNAI2 (101687914): guanine nucleotide-binding protein G(i) subunit alpha-2 [K04630]
  GNAI3 (101691741): guanine nucleotide-binding protein G(k) subunit alpha [K04630]
  GNAS (101694142): guanine nucleotide-binding protein G(s) subunit alpha [K04632]
  106003427: guanine nucleotide-binding protein G(s) subunit alpha [K04632]
  SLC6A3 (101689277): sodium-dependent dopamine transporter [K05036]
  GRIN1 (101683487): glutamate receptor ionotropic, NMDA 1 isoform X1 [K05208]
  GRIN2A (101672107): glutamate receptor ionotropic, NMDA 2A isoform X1 [K05209]
  GRIN2B (101683074): glutamate receptor ionotropic, NMDA 2B [K05210]
  GRIN2C (101674678): glutamate receptor ionotropic, NMDA 2C [K05211]
  GRIN2D (101691917): glutamate receptor ionotropic, NMDA 2D [K05212]
  GRIN3A (101675686): glutamate receptor ionotropic, NMDA 3A isoform X1 [K05213]
  GRIN3B (101678250): glutamate receptor ionotropic, NMDA 3B [K05214]
  NPY (101686990): neuropeptide Y [K05232]
  CRH (101691115): corticotropin-releasing hormone [K05256]
  CAMK4 (101677801): calcium/calmodulin-dependent protein kinase type IV [K05869; EC 2.7.11.17]
  CREB1 (101677618): cyclic AMP-responsive element-binding protein 1 isoform X1 [K05870]
  HDAC2 (101680954): histone deacetylase 2 isoform X2 [K06067; EC 3.5.1.98]
  HDAC1 (101681953): histone deacetylase 1 [K06067; EC 3.5.1.98]
  PPP1CC (101670225): serine/threonine-protein phosphatase PP1-gamma catalytic subunit [K06269; EC 3.1.3.16]
  PPP1CB (101678969): serine/threonine-protein phosphatase PP1-beta catalytic subunit [K06269; EC 3.1.3.16]
  PPP1CA (101694049): serine/threonine-protein phosphatase PP1-alpha catalytic subunit [K06269; EC 3.1.3.16]
  SHC1 (101680880): SHC-transforming protein 1 isoform X1 [K06279]
  CAMKK2 (101690172): calcium/calmodulin-dependent protein kinase kinase 2 [K07359; EC 2.7.11.17]
  GNB3 (101682835): guanine nucleotide-binding protein G(I)/G(S)/G(T) subunit beta-3 [K07825]
  KRAS (101681333): GTPase KRas isoform X3 [K07827]
  NRAS (101683038): GTPase NRas [K07828]
  ADCY5 (101673819): adenylate cyclase type 5 [K08045; EC 4.6.1.1]
  SLC18A2 (101671502): synaptic vesicular amine transporter [K08155]
  SLC18A1 (101691449): chromaffin granule amine transporter [K08155]
  ARAF (101687799): serine/threonine-protein kinase A-Raf isoform X1 [K08845; EC 2.7.11.1]
  FOSB (101690998): protein fosB isoform X1 [K09029]
  CREB5 (101677234): cyclic AMP-responsive element-binding protein 5 [K09047]
  CREB3L3 (101679245): cyclic AMP-responsive element-binding protein 3-like protein 3 isoform X1 [K09048]
  CREB3 (101681981): cyclic AMP-responsive element-binding protein 3 [K09048]
  CREB3L4 (101684712): cyclic AMP-responsive element-binding protein 3-like protein 4 isoform X1 [K09048]
  CREB3L1 (101685244): cyclic AMP-responsive element-binding protein 3-like protein 1 [K09048]
  CREB3L2 (101688320): cyclic AMP-responsive element-binding protein 3-like protein 2 isoform X2 [K09048]
  ATF6B (101688202): cyclic AMP-dependent transcription factor ATF-6 beta [K09049]
  101670332: histone H2A type 2-B [K11251]
  101671531: histone H2A-Bbd type 2/3-like [K11251]
  101676017: histone H2A type 1-D [K11251]
  101679168: histone H2A type 2-C isoform X2 [K11251]
  101679867: histone H2A type 1-A [K11251]
  101680899: histone H2A type 2-A [K11251]
  101681523: histone H2A.J [K11251]
  101681550: uncharacterized protein LOC101681550 [K11251]
  101684039: histone H2A-Bbd type 1-like [K11251]
  101686367: histone H2A-Bbd type 1-like [K11251]
  101687998: histone H2A type 3 [K11251]
  101688538: histone H2A-Bbd type 1-like [K11251]
  101692673: core histone macro-H2A.1 [K11251]
  101693075: core histone macro-H2A.2 [K11251]
  101693436: histone H2AX [K11251]
  106004561: probable histone H2AXa [K11251]
  106005408: histone H2A.Z [K11251]
  101670817: histone H2B type 2-E [K11252]
  101671734: histone H2B type 2-F [K11252]
  101671838: histone H2B type 1 isoform X1 [K11252]
  101672279: histone H2B subacrosomal variant-like [K11252]
  101672430: histone H2B type 1-A [K11252]
  101678575: late histone H2B.L4-like [K11252]
  101678873: histone H2B-like [K11252]
  101678978: histone H2B type 1-M-like [K11252]
  101684339: histone H2B type 1-F/J/L-like [K11252]
  101688297: histone H2B type 3-B [K11252]
  101690746: histone H2B type 1-F/J/L-like [K11252]
  101692168: late histone H2B.L4-like [K11252]
  106007187: late histone H2B.L4-like [K11252]
  101671045: histone H3.1-like [K11253]
  H3F3B (101675486): histone H3.3 [K11253]
  101679762: uncharacterized protein LOC101679762 [K11253]
  101680718: histone H3.3-like [K11253]
  101681179: histone H3 [K11253]
  101682026: histone H3.3-like type 2 [K11253]
  101683478: LOW QUALITY PROTEIN: uncharacterized protein LOC101683478 [K11253]
  H3F3A (101686884): histone H3.3 [K11253]
  H3-4 (101687717): histone H3.1 [K11253]
  106004309: histone H3.1-like [K11253]
  106004310: histone H3.1-like [K11253]
  106004311: histone H3.1-like [K11253]
  101676305: histone H4-like [K11254]
  101677766: histone H4 [K11254]
  101679269: histone H4 [K11254]
  101681255: histone H4 [K11254]
  101683777: histone H4-like [K11254]
  101690749: histone H4-like [K11254]
  HAT1 (101694555): histone acetyltransferase type B catalytic subunit [K11303; EC 2.3.1.48]
  HDAC3 (101671294): histone deacetylase 3 isoform X1 [K11404; EC 3.5.1.98]
  HDAC8 (101691321): histone deacetylase 8 isoform X1 [K11405; EC 3.5.1.98]
  HDAC5 (101685275): histone deacetylase 5 isoform X5 [K11406; EC 3.5.1.98]
  HDAC4 (101691463): histone deacetylase 4 isoform X2 [K11406; EC 3.5.1.98]
  HDAC6 (101675514): histone deacetylase 6 isoform X1 [K11407; EC 3.5.1.98]
  HDAC7 (101682734): histone deacetylase 7 isoform X1 [K11408; EC 3.5.1.98]
  HDAC9 (101679712): histone deacetylase 9 isoform X2 [K11409; EC 3.5.1.98]
  HDAC11 (101680092): histone deacetylase 11 isoform X1 [K11418; EC 3.5.1.98]
  SLC29A2 (101673604): equilibrative nucleoside transporter 2 isoform X1 [K15014]
  SLC29A3 (101676268): equilibrative nucleoside transporter 3 [K15014]
  SLC29A1 (101686025): equilibrative nucleoside transporter 1 isoform X1 [K15014]
  PPP1R1B (101671775): protein phosphatase 1 regulatory subunit 1B [K15494]
  PDYN (101676977): proenkephalin-B [K15840]
  SHC2 (101692343): SHC-transforming protein 2 isoform X1 [K17447]
  SHC3 (101676109): SHC-transforming protein 3 isoform X2 [K17448]
  SHC4 (101689202): SHC-transforming protein 4 [K17449]
  HDAC10 (101693009): histone deacetylase 10 isoform X1 [K18671; EC 3.5.1.98]
